L-rhamnose degradation in Intestinirhabdus alba

Class: Carbohydrate degradation. Proteins placed by automatic annotation (unreviewed entries).

Sub-pathway: glycerone phosphate from L-rhamnose
Step 1 of 3: L-rhamnose isomerase (EC 5.3.1.14). Genes: rhaA (GJV78_12185, A0A6L6IPQ4)
  L-rhamnopyranose = L-rhamnulose [RHEA:23160]
Step 2 of 3: rhamnulokinase (EC 2.7.1.5). Genes: rhaB (GJV78_12180, A0A6L6IKA6)
  L-rhamnulose + ATP = L-rhamnulose 1-phosphate + ADP + H(+) [RHEA:20117]
Step 3 of 3: rhamnulose-1-phosphate aldolase (EC 4.1.2.19). Genes: rhaD (GJV78_12190, A0A6L6IJK0)
  L-rhamnulose 1-phosphate = (S)-lactaldehyde + dihydroxyacetone phosphate [RHEA:19689]
